Organism: Glycine max
Source: MapMan bin assignment (PLAZA 5.0)

Genes assigned to this bin (4):
LOC100811012 LOC100788603 LOC100776490 LOC100500606

MapMan bin: Protein translocation > endoplasmic reticulum > co-translational insertion system > SRP (signal recognition particle) complex > component SRP9
Identifier: 23.3.1.1.3
Parent bin: Protein translocation > endoplasmic reticulum > co-translational insertion system > SRP (signal recognition particle) complex
